DNA damage response > DNA repair polymerase activities > DNA polymerase (REV1)
Beta vulgaris subsp. vulgaris, MapMan bin assignment (MapMan store resource 534)

Identifier: 14.2.5
Parent bin: DNA damage response > DNA repair polymerase activities

Genes assigned to this bin (1):
- bv9_223680_qtdy
